# Pyruvate metabolism - Magnetospira sp. QH-2
KEGG pathway magq00620
Organism: Magnetospira sp. QH-2 (Prokaryotes > Bacteria > Alphaproteobacteria > Magnetospira)
The steps and any description are KEGG's general ones. This genome's genes are matched to them by orthology.
Class: Metabolism > Carbohydrate metabolism

Pyruvate oxidation, pyruvate => acetyl-CoA (module M00307, complete in this genome)
(1) Pyruvate + Thiamin diphosphate => 2-(alpha-Hydroxyethyl)thiamine diphosphate. Pyruvate + Thiamin diphosphate <=> 2-(alpha-Hydroxyethyl)thiamine diphosphate + CO2 (R00014, EC 1.2.4.1). Catalysed by pyruvate dehydrogenase E1 component subunit alpha: pdhA (MGMAQ_2052); pyruvate dehydrogenase E1 component subunit beta: pdhB (MGMAQ_2051).
(2) 2-(alpha-Hydroxyethyl)thiamine diphosphate + Enzyme N6-(lipoyl)lysine <=> [Dihydrolipoyllysine-residue acetyltransferase] S-acetyldihydrolipoyllysine + Thiamin diphosphate (R03270, EC 1.2.4.1). Catalysed by pyruvate dehydrogenase E1 component subunit alpha: pdhA; pyruvate dehydrogenase E1 component subunit beta: pdhB.
(3) [Dihydrolipoyllysine-residue acetyltransferase] S-acetyldihydrolipoyllysine <=> Acetyl-CoA + Enzyme N6-(dihydrolipoyl)lysine. Acetyl-CoA + Enzyme N6-(dihydrolipoyl)lysine <=> CoA + [Dihydrolipoyllysine-residue acetyltransferase] S-acetyldihydrolipoyllysine (R02569, EC 2.3.1.12). Catalysed by pyruvate dehydrogenase E2 component (dihydrolipoyllysine-residue acetyltransferase): pdhC (MGMAQ_2050).
Alternative to steps 1-3: Pyruvate => Acetyl-CoA. Pyruvate + CoA + NAD+ <=> Acetyl-CoA + CO2 + NADH + H+ (R00209, EC 1.2.1.104). Catalysed by pyruvate dehydrogenase E1 component subunit alpha: pdhA; pyruvate dehydrogenase E1 component subunit beta: pdhB; dihydrolipoyl dehydrogenase: lpd (MGMAQ_3626), lpd (MGMAQ_2049); pyruvate dehydrogenase E2 component (dihydrolipoyllysine-residue acetyltransferase): pdhC. Alternatively: 2 Reduced ferredoxin + Acetyl-CoA + CO2 + 2 H+ <=> 2 Oxidized ferredoxin + Pyruvate + CoA (R01196, EC 1.2.7.1, 1.2.7.11). Catalysed by pyruvate ferredoxin oxidoreductase alpha subunit: porA (MGMAQ_1745); pyruvate ferredoxin oxidoreductase beta subunit: porB (MGMAQ_1746); pyruvate ferredoxin oxidoreductase gamma subunit: porC (MGMAQ_1744); 2-oxoglutarate/2-oxoacid ferredoxin oxidoreductase subunit alpha: MGMAQ_3001; 2-oxoglutarate/2-oxoacid ferredoxin oxidoreductase subunit beta: MGMAQ_3000.
(4) Enzyme N6-(dihydrolipoyl)lysine <=> Enzyme N6-(lipoyl)lysine. Enzyme N6-(dihydrolipoyl)lysine + NAD+ <=> Enzyme N6-(lipoyl)lysine + NADH + H+ (R07618, EC 1.8.1.4). Catalysed by dihydrolipoyl dehydrogenase: lpd.

CAM (Crassulacean acid metabolism), dark (module M00168, complete in this genome)
(1) Phosphoenolpyruvate + CO2 => Oxaloacetate. Orthophosphate + Oxaloacetate <=> H2O + Phosphoenolpyruvate + CO2 (R00345, EC 4.1.1.31). Catalysed by phosphoenolpyruvate carboxylase: ppc (MGMAQ_2410).
(2) Oxaloacetate <=> (S)-Malate. (S)-Malate + NAD+ <=> Oxaloacetate + NADH + H+ (R00342, EC 1.1.1.37). Catalysed by malate dehydrogenase: mdh (MGMAQ_3621).

CAM (Crassulacean acid metabolism), light (module M00169, complete in this genome)
(1) (S)-Malate <=> Pyruvate + CO2. (S)-Malate + NADP+ <=> Pyruvate + CO2 + NADPH + H+ (R00216, EC 1.1.1.40). Catalysed by malate dehydrogenase (oxaloacetate-decarboxylating)(NADP+): dme (MGMAQ_2157), tme (MGMAQ_0273).
(2) Pyruvate <=> Phosphoenolpyruvate. ATP + Pyruvate + Orthophosphate <=> AMP + Phosphoenolpyruvate + Diphosphate (R00206, EC 2.7.9.1). Catalysed by pyruvate, orthophosphate dikinase: ppdK (MGMAQ_1740).

Further reactions
Phosphoenolpyruvate => Pyruvate. ATP + Pyruvate <=> ADP + Phosphoenolpyruvate (R00200, EC 2.7.1.40). Catalysed by pyruvate kinase: pyk (MGMAQ_2209).
Acetyl phosphate => Acetate. Acetyl phosphate + H2O <=> Acetate + Orthophosphate (R00317, EC 3.6.1.7). Catalysed by acylphosphatase: acyP (MGMAQ_2717).
Acetate <=> Acetyl adenylate. ATP + Acetate <=> Diphosphate + Acetyl adenylate (R00316, EC 6.2.1.1). Catalysed by acetyl-CoA synthetase: acsA (MGMAQ_3561).
Acetyl adenylate <=> Acetyl-CoA. Acetyl adenylate + CoA <=> AMP + Acetyl-CoA (R00236, EC 6.2.1.1). Catalysed by acetyl-CoA synthetase: acsA.
Acetyl-CoA => Acetoacetyl-CoA. 2 Acetyl-CoA <=> CoA + Acetoacetyl-CoA (R00238, EC 2.3.1.9). Catalysed by acetyl-CoA C-acetyltransferase: phbA (MGMAQ_2135), phbA (MGMAQ_2990).
Acetyl-CoA => Malonyl-CoA. ATP + Acetyl-CoA + HCO3- <=> ADP + Orthophosphate + Malonyl-CoA (R00742, EC 6.4.1.2). Catalysed by acetyl-CoA carboxylase, biotin carboxylase subunit: accC (MGMAQ_1302); acetyl-CoA carboxylase carboxyl transferase subunit alpha: accA (MGMAQ_2794); acetyl-CoA carboxylase carboxyl transferase subunit beta: accD (MGMAQ_0631); acetyl-CoA carboxylase biotin carboxyl carrier protein: accB (MGMAQ_1303).
Acetyl-CoA => alpha-Isopropylmalate. alpha-Isopropylmalate + CoA <=> Acetyl-CoA + 3-Methyl-2-oxobutanoic acid + H2O (R01213, EC 2.3.3.13). Catalysed by 2-isopropylmalate synthase: MGMAQ_3631, leuA (MGMAQ_2923).
(R)-Lactate => Pyruvate. (R)-Lactate + Acceptor <=> Pyruvate + Reduced acceptor (R00297, EC 1.1.99.6). Catalysed by D-lactate dehydrogenase: MGMAQ_2687.
Phosphoenolpyruvate => Pyruvate. Nucleoside triphosphate + Pyruvate <=> NDP + Phosphoenolpyruvate (R02320, EC 2.7.1.40). Catalysed by pyruvate kinase: pyk.
Oxaloacetate <=> Phosphoenolpyruvate. GTP + Oxaloacetate <=> GDP + Phosphoenolpyruvate + CO2 (R00431, EC 4.1.1.32). Catalysed by phosphoenolpyruvate carboxykinase (GTP): pckG (MGMAQ_3176).
Oxaloacetate <=> Phosphoenolpyruvate. ITP + Oxaloacetate <=> IDP + Phosphoenolpyruvate + CO2 (R00726, EC 4.1.1.32). Catalysed by phosphoenolpyruvate carboxykinase (GTP): pckG.
Oxaloacetate => Pyruvate. Oxaloacetate + 2 Sodium cation <=> Pyruvate + CO2 + 2 Sodium cation (R12212, EC 7.2.4.2). Catalysed by carboxybiotin decarboxylase: MGMAQ_2139.
(S)-Malate <=> Fumarate. (S)-Malate <=> Fumarate + H2O (R01082, EC 4.2.1.2). Catalysed by fumarate hydratase, class I: fumA (MGMAQ_0864).
Fumarate => Succinate. Quinone + Succinate <=> Hydroquinone + Fumarate (R02164, EC 1.3.5.1). Catalysed by succinate dehydrogenase flavoprotein subunit: frdA (MGMAQ_3367); succinate dehydrogenase iron-sulfur subunit: frdB (MGMAQ_3368); succinate dehydrogenase subunit C: frdC (MGMAQ_3369); succinate dehydrogenase subunit D: frdD (MGMAQ_3370).
Acetaldehyde <=> Acetyl-CoA. Acetaldehyde + CoA + NAD+ <=> Acetyl-CoA + NADH + H+ (R00228, EC 1.2.1.10). Catalysed by acetaldehyde dehydrogenase: MGMAQ_0650.
Ethanol <=> Acetaldehyde. Ethanol + NAD+ <=> Acetaldehyde + NADH + H+ (R00754, EC 1.1.1.1). Catalysed by S-(hydroxymethyl)glutathione dehydrogenase / alcohol dehydrogenase: frmA (MGMAQ_0501).
(R)-S-Lactoylglutathione => (R)-Lactate. (R)-S-Lactoylglutathione + H2O <=> Glutathione + (R)-Lactate (R01736, EC 3.1.2.6). Catalysed by hydroxyacylglutathione hydrolase: MGMAQ_2906, MGMAQ_1230.
(R)-S-Lactoylglutathione <=> Methylglyoxal. (R)-S-Lactoylglutathione <=> Glutathione + Methylglyoxal (R02530, EC 4.4.1.5). Catalysed by lactoylglutathione lyase: gloA (MGMAQ_2081).

Compounds on the reference map, across all species
Pyruvate; Acetyl-CoA; Acetate; Oxaloacetate; Succinate; Formate; Thiamin diphosphate; Phosphoenolpyruvate; Malonyl-CoA; Acetaldehyde; Fumarate; (S)-Malate; (S)-Lactate; Acetyl phosphate; (R)-Lactate; Acetoacetyl-CoA; (S)-Lactaldehyde; Ethanol; Methylglyoxal; (R)-Lactaldehyde; (R)-2-Hydroxybutane-1,2,4-tricarboxylate; (R)-2-Ethylmalate; alpha-Isopropylmalate; Acetylenedicarboxylate; (R)-S-Lactoylglutathione; 2-Hydroxyethylenedicarboxylate; 2-(alpha-Hydroxyethyl)thiamine diphosphate; Acetyl adenylate; 2-Propylmalate; Enzyme N6-(lipoyl)lysine; Enzyme N6-(dihydrolipoyl)lysine; [Dihydrolipoyllysine-residue acetyltransferase] S-acetyldihydrolipoyllysine

Modules complete in this genome
CAM (Crassulacean acid metabolism), dark (M00168)
Pyruvate oxidation, pyruvate => acetyl-CoA (M00307)
CAM (Crassulacean acid metabolism), light (M00169)

Related pathways
Glycolysis / Gluconeogenesis; Citrate cycle (TCA cycle); Fatty acid biosynthesis; Alanine, aspartate and glutamate metabolism; Glycine, serine and threonine metabolism; Valine, leucine and isoleucine biosynthesis; Lysine biosynthesis; Glyoxylate and dicarboxylate metabolism; Propanoate metabolism; Butanoate metabolism; Nicotinate and nicotinamide metabolism
